Steroid metabolism in Salmonella enterica subsp enterica serovar Agona str 01 O 05
Subsystem of AGORA2 Salmonella enterica subsp enterica serovar Agona str 01 O 05, a genome-scale metabolic model of Salmonella enterica subsp enterica serovar Agona str 01 O 05, version 2.01. It holds 4 reactions and 6 genes.

1. 3alpha,7alpha,24-trihydroxy-5beta-cholestanoyl-CoA oxidoreductase (NAD) (CE5166OR)
   25(S)-trihydroxycoprostanoyl-CoA + Nicotinamide adenine dinucleotide <-> 3a,7a-Dihydroxy-5b-24-oxocholestanoyl-CoA + proton + Nicotinamide adenine dinucleotide - reduced  (cytosol)
   Genes: SA01_RS12700 or SA01_RS24580

2. cholesterol ester acylhydrolase (CHEAH)
   Water + cholesterol ester <-> R total 2 position + cholesterol + proton  (cytosol)
   Genes: WP_000210991.1

3. 11-Deoxycorticosterone ketol-isomerase (DOCTNKI)
   11-deoxycorticosterone <-> 20-Hydroxy-3-oxopregn-4-en-21-al  (cytosol)
   Genes: SA01_RS07805 or WP_000724126.1

4. Steryl-Sulfatase (STS1), EC 3.1.6.2
   3beta-hydroxyandrost-5-en-17-one 3-sulfate(1-) + Water -> 3beta-hydroxyandrost-5-en-17-one + proton + sulfate  (cytosol)
   Genes: SA01_RS08620